5-phospho-alpha-D-ribose 1-diphosphate biosynthesis in Paracoccus aminophilus JCM 7686

Class: Metabolic intermediate biosynthesis. Proteins placed by automatic annotation (unreviewed entries).

Sub-pathway: 5-phospho-alpha-D-ribose 1-diphosphate from D-ribose 5-phosphate (route I)
Step 1 of 1: ribose-phosphate diphosphokinase (EC 2.7.6.1). Genes: prs (JCM7686_2144, S5Y0G9)
  D-ribose 5-phosphate + ATP = 5-phospho-alpha-D-ribose 1-diphosphate + AMP + H(+) [RHEA:15609]

Sub-pathway: 5-phospho-alpha-D-ribose 1-diphosphate from D-ribose 5-phosphate (route II)
Step 3 of 3: ribose 1,5-bisphosphate phosphokinase (EC 2.7.4.23). Genes: phnN (JCM7686_2789, S5Y270)
  alpha-D-ribose 1,5-bisphosphate + ATP = 5-phospho-alpha-D-ribose 1-diphosphate + ADP [RHEA:20109]

Not placed at a step:
Member: phosphopentomutase (EC 5.4.2.7). Genes: deoB (JCM7686_2482, S5Y1I5)
  alpha-D-ribose 1-phosphate = D-ribose 5-phosphate [RHEA:18793]
  2-deoxy-alpha-D-ribose 1-phosphate = 2-deoxy-D-ribose 5-phosphate [RHEA:27658]
